Photosynthesis > photophosphorylation > photosystem II > PS-II complex > component PsbTn
Oryza sativa ssp. indica, MapMan bin assignment (PLAZA 5.0)

Identifier: 1.1.1.2.10
Parent bin: Photosynthesis > photophosphorylation > photosystem II > PS-II complex

Genes assigned to this bin (1):
- OsR498G0204184100.01
